Isopentenyl diphosphate biosynthesis via mevalonate pathway in Monodon monoceros

Class: Isoprenoid biosynthesis. Proteins placed by automatic annotation (unreviewed entries).

Sub-pathway: isopentenyl diphosphate from (R)-mevalonate
Step 1 of 3: mevalonate kinase (EC 2.7.1.36). Genes: MVK (A0A8C6BF69)
  (R)-mevalonate + ATP = (R)-5-phosphomevalonate + ADP + H(+) [RHEA:17065]
Step 2 of 3: phosphomevalonate kinase (EC 2.7.4.2). Genes: PMVK (A0A8C6BQ37)
  (R)-5-phosphomevalonate + ATP = (R)-5-diphosphomevalonate + ADP [RHEA:16341]

Not placed at a step:
Other members. Genes: MVK (A0A8C6BAZ1)
